Malonyl-CoA biosynthesis in Anaerobacillus isosaccharinicus

Class: Lipid metabolism. Proteins placed by automatic annotation (unreviewed entries).

Sub-pathway: malonyl-CoA from acetyl-CoA
Step 1 of 1: biotin carboxylase (EC 6.3.4.14). Genes: accC (AWH56_015150, A0A1S2LF49), accC (AWH56_026100, A0A1S2MHR1)
  N(6)-biotinyl-L-lysyl-[protein] + hydrogencarbonate + ATP = N(6)-carboxybiotinyl-L-lysyl-[protein] + ADP + phosphate + H(+) [RHEA:13501]
Step 1 of 1: acetyl-CoA carboxytransferase (EC 2.1.3.15). Genes: accA (AWH56_014265, A0A1S2LVQ7), accD (AWH56_014260, A0A1S2LYD9)
  N(6)-carboxybiotinyl-L-lysyl-[protein] + acetyl-CoA = N(6)-biotinyl-L-lysyl-[protein] + malonyl-CoA [RHEA:54728]
